O-Antigen nucleotide sugar biosynthesis - Streptomyces pluripotens
KEGG pathway splu00541
Organism: Streptomyces pluripotens (Prokaryotes > Bacteria > Actinomycetota > Streptomyces)
Projected from a reference pathway through KEGG orthologs, so not all of it need apply to this organism.
Class: Metabolism > Glycan biosynthesis and metabolism

Reactions:
* UDP-glucose => UDP-glucuronate. UDP-glucose + H2O + 2 NAD+ <=> UDP-glucuronate + 2 NADH + 2 H+ (R00286, EC 1.1.1.22). Catalysed by UDPglucose 6-dehydrogenase: LK06_011960.
* N-Acetyl-D-mannosamine 6-phosphate <=> N-Acetylneuraminate 9-phosphate. N-Acetylneuraminate 9-phosphate + Orthophosphate <=> N-Acetyl-D-mannosamine 6-phosphate + Phosphoenolpyruvate + H2O (R04435, EC 2.5.1.56). Catalysed by N-acetylneuraminate synthase: LK06_020555.
* D-Glucose 1-phosphate <=> CDP-glucose. CTP + D-Glucose 1-phosphate <=> Diphosphate + CDP-glucose (R00956, EC 2.7.7.33). Catalysed by glucose-1-phosphate cytidylyltransferase: LK06_025795.
* UDP-N-acetyl-alpha-D-glucosamine => UDP-N-acetyl-2-amino-2-deoxy-D-glucuronate. UDP-N-acetyl-alpha-D-glucosamine + 2 NAD+ + H2O <=> UDP-N-acetyl-2-amino-2-deoxy-D-glucuronate + 2 NADH + 2 H+ (R00421, EC 1.1.1.136). Catalysed by UDP-N-acetyl-D-glucosamine dehydrogenase: LK06_028215, LK06_020105.
* dTDP-4-oxo-6-deoxy-D-glucose <=> dTDP-4-dehydro-beta-L-rhamnose (R06514, EC 5.1.3.13). Catalysed by dTDP-4-dehydrorhamnose 3,5-epimerase: LK06_025760.
* N-Acetyl-D-mannosamine => N-Acetylneuraminate. N-Acetylneuraminate + Orthophosphate <=> N-Acetyl-D-mannosamine + Phosphoenolpyruvate + H2O (R01804, EC 2.5.1.56). Catalysed by N-acetylneuraminate synthase: LK06_020555.
* UDP-N-acetyl-alpha-D-glucosamine <=> UDP-N-acetyl-D-mannosamine (R00420, EC 5.1.3.14). Catalysed by UDP-N-acetylglucosamine 2-epimerase (non-hydrolysing): LK06_028225.
* D-Glucose 1-phosphate <=> UDP-glucose. UTP + D-Glucose 1-phosphate <=> Diphosphate + UDP-glucose (R00289, EC 2.7.7.9). Catalysed by UTP--glucose-1-phosphate uridylyltransferase: LK06_003060, LK06_027535, LK06_019295.
* N-Acetyl-alpha-D-glucosamine 1-phosphate => UDP-N-acetyl-alpha-D-glucosamine. UTP + N-Acetyl-alpha-D-glucosamine 1-phosphate <=> Diphosphate + UDP-N-acetyl-alpha-D-glucosamine (R00416, EC 2.7.7.23). Catalysed by bifunctional UDP-N-acetylglucosamine pyrophosphorylase / glucosamine-1-phosphate N-acetyltransferase: LK06_019760.

Other genes on the map:
* LK06_013420: NAD-dependent dehydratase [K01784; EC 5.1.3.2]
* LK06_019675: UDP-glucose 4-epimerase GalE [K01784; EC 5.1.3.2]
* LK06_011640: UDP-glucose 4-epimerase GalE [K01784; EC 5.1.3.2]
* LK06_029395: UDP-glucose 4-epimerase GalE [K01784; EC 5.1.3.2]
* LK06_011825: mannose-6-phosphate isomerase, class I [K01809; EC 5.3.1.8]
* LK06_011840: phosphomannomutase/phosphoglucomutase [K01840; EC 5.4.2.8]
* LK06_020740: phosphomannomutase [K01840; EC 5.4.2.8]
